EMBL GEMs Roseovarius atlanticus R12B: Glyoxylate and dicarboxylate metabolism
Organism: Roseovarius atlanticus R12B
3 reactions and 6 genes.
The model file names no subsystems; reactions are grouped by the subsystem or pathway that their identifiers have in BiGG, VMH, KEGG or MetaCyc, so a group may be only a fragment of its pathway.

- Glycolate + O2 → Glyoxylate + Hydrogen peroxide in the cytosol. Glycolate oxidase (EC 1.1.3.15), encoded by WP_057791448.1 and WP_057791450.1 and WP_057791452.1.
- Glyoxylate + H2O + NAD+ → 2 H+ + NADH + Oxalate in the cytosol. Glyoxylate oxidase, encoded by WP_057790378.1 or WP_057790550.1.
- Glycine + H2O + O2 → Glyoxylate + Hydrogen peroxide + Ammonium in the cytosol. Glycine oxidase (EC 1.4.3.19, 1.4.3.3), encoded by WP_057793147.1.

Genes: WP_057790378.1, WP_057790550.1, WP_057791448.1, WP_057791450.1, WP_057791452.1, WP_057793147.1